Pathway: Oxidative phosphorylation - Sodalis endosymbiont of Henestaris halophilus
KEGG pathway seny00190
Organism: Sodalis endosymbiont of Henestaris halophilus (Prokaryotes > Bacteria > Enterobacteria > Sodalis)
Derived from the reference map by orthology, which does not show that the pathway is active here.
Only part of this genome's gene assignments is listed here.
Class: Metabolism > Energy metabolism

Genes
cydX (HBA_0891): cytochrome bd-I ubiquinol oxidase subunit X [K00424; EC 7.1.1.7]
cydA (HBA_0893): cytochrome bd ubiquinol oxidase subunit I [K00425; EC 7.1.1.7]
cydB (HBA_0892): cytochrome bd ubiquinol oxidase subunit II [K00426; EC 7.1.1.7]
ppa (HBA_0443): inorganic pyrophosphatase [K01507; EC 3.6.1.1]
ndh (HBA_0736): NADH:quinone reductase (non-electrogenic) [K03885; EC 1.6.5.9]

Modules complete in this genome
Cytochrome bd ubiquinol oxidase (M00153)
